# O-Antigen repeat unit biosynthesis - Stieleria neptunia
KEGG pathway snep00542
Organism: Stieleria neptunia (Prokaryotes > Bacteria > Planctomycetota > Stieleria)
The steps and any description are KEGG's general ones. This genome's genes are matched to them by orthology.
Class: Metabolism > Glycan biosynthesis and metabolism

O-antigen is a repetitive glycan polymer synthesized as the most variable part in the lipopolysaccharide (LPS) biosynthesis (map00541). Structural diversity of O-antigen repeat units results from genetic diversity as summarized here for completely sequenced Escherichia coli genomes, many of which are for pathogenic strains.

Genes:
* Enr13x_27710: WecA-like glycosyltransferase [K02851; EC 2.7.8.33, 2.7.8.35]
* Enr13x_40800: WecA-like glycosyltransferase [K02851; EC 2.7.8.33, 2.7.8.35]
